# MAPK signaling pathway - fly - Oryzias latipes (Japanese medaka)
KEGG pathway ola04013
Organism: Oryzias latipes (Japanese medaka) (Eukaryotes > Animals > Fishes > other Teleostei)
The steps and any description are KEGG's general ones. This genome's genes are matched to them by orthology.
Class: Environmental Information Processing > Signal transduction

## Interactions and regulation (reference wiring, genes placed by orthology)
  egfra/101169984 [EGFR] activates shc1.
  shc1 activates sos1/sos2.
  sos1/sos2 activates kras/zgc:55558.
  kras/zgc:55558 activates braf.
  braf binds ywhaz group (ywhaz, ywhaq, 101154846 [YWHAB_Q_Z], 101163516 [YWHAB_Q_Z], 101167287 [YWHAB_Q_Z]).
  braf phosphorylates map2k1.
  map2k1 phosphorylates mapk3/mapk1.
  mapk3/mapk1 inhibits cica/cicb, tle3a group (tle3a, tle2a, tle2b, tle3b, 100125463 [GRO], 100125464 [GRO]) and etv7/etv6 by phosphorylation.
  mapk3/mapk1 phosphorylates ets1.
  ets1 induces expression of prox1a/prox1/prox3.
  tle3a group represses expression of nr2e1.
  cica/cicb represses expression of nr2e1.
  etv7/etv6 represses expression of prox1a/prox1/prox3.
  rasa1a inhibits kras/zgc:55558.
  ptpn11a/ptpn11b activates grb2b.
  grb2b activates sos1/sos2.
  spry2 inhibits grb2b.
  spry2 activates rasa3.
  rasa3 inhibits kras/zgc:55558.
  ppp2cb/ppp2cab dephosphorylates ksr2 and braf.
  ksr2 binds ywhaz group.
  ipo7 activates mapk3/mapk1.
  xpo1b/xpo1a inhibits etv7/etv6.
  siah1 binds tbl1xr1b/tbl1x/tbl1xr1a.
  siah1 activates ube2d2/ube2d2l/101164669 [UBE2D].
  frk phosphorylates dok2.
  src phosphorylates dok2.
  tec phosphorylates dok2.
  rreb1a inhibits june/jun.
  june/jun induces expression of bmp4, pfn2b/pfn2a and dusp10.
  dusp10 inhibits mapk9 group (mapk9, mapk8b, mapk8a, mapk10) by dephosphorylation.
  mapk9 group phosphorylates june/jun.
  mapk9 group inhibits etv7/etv6 by phosphorylation.
  etv7/etv6 represses expression of bmp4, pfn2b/pfn2a and dusp10.
  rac1b/101158699 [RAC1]/101175028 [RAC1] activates tnika/tnikb and map3k9.
  tnika/tnikb phosphorylates map3k9 and map3k7/105356874 [MAP3K7].
  tnika/tnikb binds traf6.
  traf6 binds map3k7/105356874 [MAP3K7].
  map3k7/105356874 [MAP3K7] phosphorylates map2k7 and map2k4b/map2k4a.
  map2k4b/map2k4a phosphorylates mapk9 group.
  map2k7 phosphorylates mapk9 group.
  map3k9 phosphorylates map2k7.
  ppm1bb/ppm1ba inhibits map3k9 and map3k7/105356874 [MAP3K7] by dephosphorylation.
  strn3 group (strn3, strn4, strn, 101155981 [STRN1_3_4]) binds mapk9 group, map2k7 and june/jun.
  cyld group (cyld, cyld2, cyld3, cyldl) activates traf6.
  tab2 binds traf6 and map3k7/105356874 [MAP3K7].
  bmp4 activates bmpr1bb/bmpr1ba.
  bmpr1bb/bmpr1ba acts indirectly on mapk12b group (mapk12b, mapk12a, mapk14a, mapk14b, mapk13, mapk11, zgc:171775).
  mapk12b group phosphorylates atf2 and mef2aa.
  mapk12b group indirectly induces expression of tbx2b/101156111 [TBX2].
  atf2 induces expression of duox.
  mef2aa induces expression of sod2.

## Genes
  ets1 (101159690): protein c-ets-1-B isoform X2 [K02678]
  sos1 (101166461): son of sevenless homolog 1 isoform X1 [K03099]
  sos2 (101168334): son of sevenless homolog 2 isoform X1 [K03099]
  traf6 (101161132): TNF receptor-associated factor 6 isoform X1 [K03175; EC 2.3.2.27]
  etv7 (101156654): transcription factor ETV7 isoform X1 [K03211]
  etv6 (101160612): transcription factor ETV6 isoform X1 [K03211]
  rasa1a (101165895): ras GTPase-activating protein 1 [K04352]
  egfra (101159776): epidermal growth factor receptor [K04361; EC 2.7.10.1]
  101169984: melanoma receptor tyrosine-protein kinase [K04361; EC 2.7.10.1]
  grb2b (101160816): growth factor receptor-bound protein 2 isoform X1 [K04364]
  braf (101155814): serine/threonine-protein kinase B-raf [K04365; EC 2.7.11.1]
  map2k1 (101162677): dual specificity mitogen-activated protein kinase kinase 1 [K04368; EC 2.7.12.2]
  mapk3 (101159747): mitogen-activated protein kinase 1 [K04371; EC 2.7.11.24]
  mapk1 (101162905): mitogen-activated protein kinase 1 [K04371; EC 2.7.11.24]
  ppp2cb (101157601): serine/threonine-protein phosphatase 2A catalytic subunit beta isoform [K04382; EC 3.1.3.16]
  ppp2cab (101173325): serine/threonine-protein phosphatase 2A catalytic subunit alpha isoform [K04382; EC 3.1.3.16]
  101158699: ras-related C3 botulinum toxin substrate 1 isoform X2 [K04392]
  rac1b (101159016): ras-related C3 botulinum toxin substrate 1 [K04392]
  101175028: ras-related C3 botulinum toxin substrate 1 [K04392]
  tab2 (101168511): TGF-beta-activated kinase 1 and MAP3K7-binding protein 2 isoform X1 [K04404]
  map3k9 (101169326): mitogen-activated protein kinase kinase kinase 9 [K04417; EC 2.7.11.25]
  si:ch211-1i11.3 (101167985): mitogen-activated protein kinase kinase kinase 5 isoform X1 [K04426; EC 2.7.11.25]
  map3k5 (101175702): mitogen-activated protein kinase kinase kinase 5 [K04426; EC 2.7.11.25]
  map3k7 (101164271): mitogen-activated protein kinase kinase kinase 7 isoform X1 [K04427; EC 2.7.11.25]
  105356874: mitogen-activated protein kinase kinase kinase 7-like [K04427; EC 2.7.11.25]
  map3k4 (101174856): mitogen-activated protein kinase kinase kinase 4 isoform X1 [K04428; EC 2.7.11.25]
  map2k4b (101161098): dual specificity mitogen-activated protein kinase kinase 4 isoform X2 [K04430; EC 2.7.12.2]
  map2k4a (101174917): dual specificity mitogen-activated protein kinase kinase 4 isoform X1 [K04430; EC 2.7.12.2]
  map2k7 (101164950): dual specificity mitogen-activated protein kinase kinase 7 isoform X1 [K04431; EC 2.7.12.2]
  mapk9 (101157952): mitogen-activated protein kinase 9 [K04440; EC 2.7.11.24]
  mapk8b (101158978): mitogen-activated protein kinase 8 isoform X1 [K04440; EC 2.7.11.24]
  mapk8a (101164997): mitogen-activated protein kinase 8 isoform X4 [K04440; EC 2.7.11.24]
  mapk10 (101168799): mitogen-activated protein kinase 10 isoform X1 [K04440; EC 2.7.11.24]
  mapk12b (101154993): mitogen-activated protein kinase 12 isoform X1 [K04441; EC 2.7.11.24]
  mapk12a (101159668): mitogen-activated protein kinase 12 [K04441; EC 2.7.11.24]
  mapk14a (101160731): mitogen-activated protein kinase 14A isoform X1 [K04441; EC 2.7.11.24]
  mapk14b (101162042): mitogen-activated protein kinase 14A isoform X1 [K04441; EC 2.7.11.24]
  mapk13 (101171243): mitogen-activated protein kinase 13 [K04441; EC 2.7.11.24]
  zgc:171775 (101172944): mitogen-activated protein kinase 12 [K04441; EC 2.7.11.24]
  mapk11 (101175696): mitogen-activated protein kinase 11 [K04441; EC 2.7.11.24]
  june (101160956): transcription factor AP-1 [K04448]
  jun (101173011): transcription factor AP-1 [K04448]
  jun (101174822): transcription factor AP-1 [K04448]
  atf2 (101161843): cyclic AMP-dependent transcription factor ATF-2 isoform X1 [K04450]
  ppm1bb (101156612): protein phosphatase 1B isoform X1 [K04461; EC 3.1.3.16]
  ppm1ba (101157967): protein phosphatase 1B isoform X1 [K04461; EC 3.1.3.16]
  tle3a (100049394): transducin-like enhancer protein 3-A isoform X1 [K04497]
  100125463: transducin-like enhancer protein 1 isoform X1 [K04497]
  100125464: transducin-like enhancer protein 4 isoform X2 [K04497]
  tle2a (101157205): transducin-like enhancer protein 1 isoform X1 [K04497]
  tle2b (101157442): transducin-like enhancer protein 4 isoform X1 [K04497]
  tle3b (101168352): transducin-like enhancer protein 3-B isoform X5 [K04497]
  siah1 (101155925): E3 ubiquitin-protein ligase SIAH1 isoform X2 [K04506; EC 2.3.2.27]
  tbl1xr1b (101165003): F-box-like/WD repeat-containing protein TBL1XR1 [K04508]
  tbl1x (101170720): F-box-like/WD repeat-containing protein TBL1X [K04508]
  tbl1xr1a (101173456): F-box-like/WD repeat-containing protein TBL1XR1 [K04508]
  sod2 (101155245): superoxide dismutase, Fe-Mn family [K04564; EC 1.15.1.1]
  bmp4 (100049354): bone morphogenetic protein 4 [K04662]
  src (101164480): proto-oncogene tyrosine-protein kinase Src isoform X4 [K05704; EC 2.7.10.2]
  src (101173856): proto-oncogene tyrosine-protein kinase Src isoform X2 [K05704; EC 2.7.10.2]
  pfn2b (101161232): profilin-2 [K05759]
  pfn2a (101166499): profilin-2 isoform X1 [K05759]
  shc1 (101154895): SHC-transforming protein 1 [K06279]
  ube2d2 (101162378): ubiquitin-conjugating enzyme E2 D2 isoform X2 [K06689; EC 2.3.2.23]
  101164669: ubiquitin-conjugating enzyme E2 D4 [K06689; EC 2.3.2.23]
  ube2d2l (101172956): ubiquitin-conjugating enzyme E2 2 isoform X1 [K06689; EC 2.3.2.23]
  ptpn11a (101156835): tyrosine-protein phosphatase non-receptor type 11 [K07293; EC 3.1.3.48]
  ptpn11b (101172160): tyrosine-protein phosphatase non-receptor type 11 isoform X2 [K07293; EC 3.1.3.48]
  tec (101170709): tyrosine-protein kinase Tec [K07364; EC 2.7.10.2]
  kras (100049322): GTPase KRas [K07827]
  zgc:55558 (101154954): GTPase HRas [K07827]
  nr2e1 (100049530): nuclear receptor subfamily 2 group E member 1 [K08545]
  cyld (101156964): ubiquitin carboxyl-terminal hydrolase CYLD isoform X1 [K08601; EC 3.4.19.12]
  cyld2 (101163809): ubiquitin carboxyl-terminal hydrolase CYLD [K08601; EC 3.4.19.12]
  cyld3 (101167576): ubiquitin carboxyl-terminal hydrolase CYLD [K08601; EC 3.4.19.12]
  cyldl (101168449): ubiquitin carboxyl-terminal hydrolase CYLD [K08601; EC 3.4.19.12]
  tnika (101155647): traf2 and NCK-interacting protein kinase isoform X1 [K08840; EC 2.7.11.1]
  tnikb (101166259): TRAF2 and NCK-interacting protein kinase isoform X1 [K08840; EC 2.7.11.1]
  frk (101162804): tyrosine-protein kinase FRK [K08892; EC 2.7.10.2]
  mef2aa (101173054): myocyte-specific enhancer factor 2A isoform X1 [K09260]
  tbx2b (100049371): T-box transcription factor TBX2 isoform X2 [K10176]
  101156111: T-box transcription factor TBX3-like [K10176]
  rasa3 (101174253): Ras GTPase-activating protein 3 [K12380]
  duox (101160477): dual oxidase 1 [K13411; EC 1.6.3.1, 1.11.1.-]
  bmpr1bb (101163987): bone morphogenetic protein receptor type-1B [K13578; EC 2.7.11.30]
  bmpr1ba (101171086): bone morphogenetic protein receptor type-1B [K13578; EC 2.7.11.30]
  xpo1b (101170539): exportin-1 isoform X1 [K14290]
  xpo1a (101175126): exportin-1 [K14290]
  101154846: 14-3-3 protein beta/alpha-1 [K16197]
  101163516: 14-3-3 protein zeta [K16197]
  101167287: 14-3-3 protein beta/alpha-1 [K16197]
  ywhaz (101168878): 14-3-3 protein beta/alpha-B [K16197]
  ywhaq (101171621): 14-3-3 protein theta [K16197]
  spry2 (101171145): protein sprouty homolog 2 [K17383]
  101155981: striatin [K17608]
  strn3 (101160699): striatin-3 isoform X1 [K17608]
  strn4 (101160995): striatin-4 [K17608]
  strn (101168645): striatin isoform X1 [K17608]
  ksr2 (101156092): kinase suppressor of Ras 2 isoform X1 [K18529; EC 2.7.11.1]
  rreb1a (101168995): ras-responsive element-binding protein 1 isoform X1 [K20210]
  prox1a (100302040): prospero-related homeobox protein 1b [K20211]
  prox1 (100302041): prospero homeobox protein 1 [K20211]
  prox3 (101170794): prospero homeobox protein 1 isoform X1 [K20211]
  dusp10 (101167166): dual specificity protein phosphatase 10 [K20216; EC 3.1.3.16, 3.1.3.48]
  ipo7 (101159332): importin-7 [K20223]
  cica (101156834): protein capicua homolog isoform X1 [K20225]
  cicb (101174050): protein capicua homolog isoform X1 [K20225]
  dok2 (101174926): docking protein 2 [K20234]
  samd10b (101163169): sterile alpha motif domain-containing protein 10/12 [K28209]
  samd12 (101166970): sterile alpha motif domain-containing protein 10/12 [K28209]
  samd10a (101168867): sterile alpha motif domain-containing protein 10/12 [K28209]
